Riboflavin biosynthesis in Acinetobacter silvestris

Class: Cofactor biosynthesis. Proteins placed by automatic annotation (unreviewed entries).

Sub-pathway: 2-hydroxy-3-oxobutyl phosphate from D-ribulose 5-phosphate
Step 1 of 1: 3,4-dihydroxy-2-butanone-4-phosphate synthase (EC 4.1.99.12). Genes: ribB (B9T28_12180, A0A1Y3CB34), ribB (B9T28_05745, A0A1Y3CKP9)
  D-ribulose 5-phosphate = (2S)-2-hydroxy-3-oxobutyl phosphate + formate + H(+) [RHEA:18457]

Sub-pathway: 5-amino-6-(D-ribitylamino)uracil from GTP
Step 1 of 4: GTP cyclohydrolase II (EC 3.5.4.25). Genes: ribA (B9T28_02425, A0A1Y3CK64)
  GTP + 4 H2O = 2,5-diamino-6-hydroxy-4-(5-phosphoribosylamino)-pyrimidine + formate + 2 phosphate + 3 H(+) [RHEA:23704]
Step 2 of 4: diaminohydroxyphosphoribosylaminopyrimidine deaminase (EC 3.5.4.26); 5-amino-6-(5-phosphoribosylamino)uracil reductase (EC 1.1.1.193). Genes: B9T28_01040 (A0A1Y3CJB5)
  2,5-diamino-6-hydroxy-4-(5-phosphoribosylamino)-pyrimidine + H2O + H(+) = 5-amino-6-(5-phospho-D-ribosylamino)uracil + NH4(+) [RHEA:21868]
  5-amino-6-(5-phospho-D-ribitylamino)uracil + NADP(+) = 5-amino-6-(5-phospho-D-ribosylamino)uracil + NADPH + H(+) [RHEA:17845]

Sub-pathway: riboflavin from 2-hydroxy-3-oxobutyl phosphate and 5-amino-6-(D-ribitylamino)uracil
Step 1 of 2: 6,7-dimethyl-8-ribityllumazine synthase (EC 2.5.1.78). Genes: ribH (B9T28_12185, A0A1Y3CB60)
  (2S)-2-hydroxy-3-oxobutyl phosphate + 5-amino-6-(D-ribitylamino)uracil = 6,7-dimethyl-8-(1-D-ribityl)lumazine + phosphate + 2 H2O + H(+) [RHEA:26152]
